Fatty acid elongation in Williamsia sp. Leaf354
Subsystem of Williamsia_sp__Leaf354_SEED_model (roschlec/phdproject), a genome-scale metabolic model of Williamsia sp. Leaf354. It holds 18 reactions and 24 genes.
The model file names no subsystems; reactions are grouped by the subsystem or pathway that their identifiers have in BiGG, VMH, KEGG or MetaCyc, so a group may be only a fragment of its pathway.

1. (S)-3-Hydroxyhexadecanoyl-CoA:NAD+ oxidoreductase, EC 1.1.1.211, 1.1.1.35
   NAD + (S)-3-Hydroxyhexadecanoyl-CoA <-> NADH + H+ + 3-Oxopalmitoyl-CoA  (cytosol_0)
   Genes: ((fig|1736349.4.peg.1084 or fig|1736349.4.peg.737 or fig|1736349.4.peg.1615 or fig|1736349.4.peg.56 or fig|1736349.4.peg.4203) and fig|1736349.4.peg.56) or (fig|1736349.4.peg.1084 or fig|1736349.4.peg.737 or fig|1736349.4.peg.56 or fig|1736349.4.peg.1615 or fig|1736349.4.peg.4203)

2. myristoyl-CoA:acetylCoA C-myristoyltransferase, EC 2.3.1.155, 2.3.1.16
   Acetyl-CoA + Myristoyl-CoA <-> CoA + 3-Oxopalmitoyl-CoA  (cytosol_0)
   Genes: fig|1736349.4.peg.57 or (fig|1736349.4.peg.4221 or fig|1736349.4.peg.3169 or fig|1736349.4.peg.3980 or fig|1736349.4.peg.1606 or fig|1736349.4.peg.2305)

3. Hexanoyl-CoA:acetyl-CoA C-acyltransferase, EC 2.3.1.16
   Acetyl-CoA + Hexanoyl-CoA <-> CoA + 3-Oxooctanoyl-CoA  (cytosol_0)
   Genes: fig|1736349.4.peg.57 or (fig|1736349.4.peg.2305 or fig|1736349.4.peg.3980 or fig|1736349.4.peg.1606 or fig|1736349.4.peg.3169 or fig|1736349.4.peg.4221)

4. (S)-Hydroxyoctanoyl-CoA:NAD+ oxidoreductase, EC 1.1.1.211, 1.1.1.35
   NAD + (S)-Hydroxyoctanoyl-CoA <-> NADH + H+ + 3-Oxooctanoyl-CoA  (cytosol_0)
   Genes: ((fig|1736349.4.peg.4203 or fig|1736349.4.peg.56 or fig|1736349.4.peg.1615 or fig|1736349.4.peg.737 or fig|1736349.4.peg.1084) and fig|1736349.4.peg.56) or (fig|1736349.4.peg.4203 or fig|1736349.4.peg.1615 or fig|1736349.4.peg.56 or fig|1736349.4.peg.1084 or fig|1736349.4.peg.737)

5. (S)-Hydroxydecanoyl-CoA hydro-lyase, EC 4.2.1.17, 4.2.1.74
   (S)-Hydroxydecanoyl-CoA <-> H2O + (2E)-Decenoyl-CoA  (cytosol_0)
   Genes: fig|1736349.4.peg.1476 or fig|1736349.4.peg.2731 or fig|1736349.4.peg.3932 or fig|1736349.4.peg.549 or fig|1736349.4.peg.3029 or fig|1736349.4.peg.1215 or fig|1736349.4.peg.1319 or fig|1736349.4.peg.528 or fig|1736349.4.peg.2687 or fig|1736349.4.peg.220 or fig|1736349.4.peg.2652 or fig|1736349.4.peg.529 or fig|1736349.4.peg.460

6. (S)-3-Hydroxydodecanoyl-CoA hydro-lyase, EC 4.2.1.17, 4.2.1.74
   (S)-3-Hydroxydodecanoyl-CoA <-> H2O + (2E)-Dodecenoyl-CoA  (cytosol_0)
   Genes: fig|1736349.4.peg.3029 or fig|1736349.4.peg.1215 or fig|1736349.4.peg.549 or fig|1736349.4.peg.3932 or fig|1736349.4.peg.1476 or fig|1736349.4.peg.2731 or fig|1736349.4.peg.460 or fig|1736349.4.peg.529 or fig|1736349.4.peg.2652 or fig|1736349.4.peg.220 or fig|1736349.4.peg.2687 or fig|1736349.4.peg.528 or fig|1736349.4.peg.1319

7. (S)-3-Hydroxytetradecanoyl-CoA:NAD+ oxidoreductase, EC 1.1.1.211, 1.1.1.35
   NAD + (S)-3-Hydroxytetradecanoyl-CoA <-> NADH + H+ + 3-Oxotetradecanoyl-CoA  (cytosol_0)
   Genes: (fig|1736349.4.peg.56 and (fig|1736349.4.peg.1615 or fig|1736349.4.peg.56 or fig|1736349.4.peg.1084 or fig|1736349.4.peg.737 or fig|1736349.4.peg.4203)) or (fig|1736349.4.peg.56 or fig|1736349.4.peg.1615 or fig|1736349.4.peg.1084 or fig|1736349.4.peg.737 or fig|1736349.4.peg.4203)

8. Lauroyl-CoA:acetyl-CoA C-acyltransferase, EC 2.3.1.16
   Acetyl-CoA + Lauroyl-CoA <-> CoA + 3-Oxotetradecanoyl-CoA  (cytosol_0)
   Genes: fig|1736349.4.peg.57 or (fig|1736349.4.peg.4221 or fig|1736349.4.peg.3980 or fig|1736349.4.peg.1606 or fig|1736349.4.peg.3169 or fig|1736349.4.peg.2305)

9. (S)-3-Hydroxyhexadecanoyl-CoA hydro-lyase, EC 4.2.1.17, 4.2.1.74
   (S)-3-Hydroxyhexadecanoyl-CoA <-> H2O + (2E)-Hexadecenoyl-CoA  (cytosol_0)
   Genes: fig|1736349.4.peg.2652 or fig|1736349.4.peg.529 or fig|1736349.4.peg.460 or fig|1736349.4.peg.220 or fig|1736349.4.peg.2687 or fig|1736349.4.peg.1319 or fig|1736349.4.peg.528 or fig|1736349.4.peg.549 or fig|1736349.4.peg.1215 or fig|1736349.4.peg.3029 or fig|1736349.4.peg.3932 or fig|1736349.4.peg.2731 or fig|1736349.4.peg.1476

10. (S)-Hydroxydecanoyl-CoA:NAD+ oxidoreductase, EC 1.1.1.211, 1.1.1.35
   NAD + (S)-Hydroxydecanoyl-CoA <-> NADH + H+ + 3-Oxodecanoyl-CoA  (cytosol_0)
   Genes: ((fig|1736349.4.peg.4203 or fig|1736349.4.peg.56 or fig|1736349.4.peg.1615 or fig|1736349.4.peg.1084 or fig|1736349.4.peg.737) and fig|1736349.4.peg.56) or (fig|1736349.4.peg.1084 or fig|1736349.4.peg.737 or fig|1736349.4.peg.56 or fig|1736349.4.peg.1615 or fig|1736349.4.peg.4203)

11. Octanoyl-CoA:acetyl-CoA C-acyltransferase, EC 2.3.1.16
   Acetyl-CoA + Octanoyl-CoA <-> CoA + 3-Oxodecanoyl-CoA  (cytosol_0)
   Genes: fig|1736349.4.peg.57 or (fig|1736349.4.peg.4221 or fig|1736349.4.peg.1606 or fig|1736349.4.peg.3980 or fig|1736349.4.peg.3169 or fig|1736349.4.peg.2305)

12. (S)-Hydroxyoctanoyl-CoA hydro-lyase, EC 4.2.1.17, 4.2.1.74
   (S)-Hydroxyoctanoyl-CoA <-> H2O + (2E)-Octenoyl-CoA  (cytosol_0)
   Genes: fig|1736349.4.peg.2731 or fig|1736349.4.peg.1476 or fig|1736349.4.peg.549 or fig|1736349.4.peg.1215 or fig|1736349.4.peg.3029 or fig|1736349.4.peg.3932 or fig|1736349.4.peg.2687 or fig|1736349.4.peg.1319 or fig|1736349.4.peg.528 or fig|1736349.4.peg.2652 or fig|1736349.4.peg.460 or fig|1736349.4.peg.529 or fig|1736349.4.peg.220

13. Decanoyl-CoA:acetyl-CoA C-acyltransferase, EC 2.3.1.16
   Acetyl-CoA + Decanoyl-CoA <-> CoA + 3-Oxododecanoyl-CoA  (cytosol_0)
   Genes: fig|1736349.4.peg.57 or (fig|1736349.4.peg.2305 or fig|1736349.4.peg.3980 or fig|1736349.4.peg.1606 or fig|1736349.4.peg.3169 or fig|1736349.4.peg.4221)

14. (S)-3-Hydroxydodecanoyl-CoA:NAD+ oxidoreductase, EC 1.1.1.211, 1.1.1.35
   NAD + (S)-3-Hydroxydodecanoyl-CoA <-> NADH + H+ + 3-Oxododecanoyl-CoA  (cytosol_0)
   Genes: ((fig|1736349.4.peg.1084 or fig|1736349.4.peg.737 or fig|1736349.4.peg.56 or fig|1736349.4.peg.1615 or fig|1736349.4.peg.4203) and fig|1736349.4.peg.56) or (fig|1736349.4.peg.4203 or fig|1736349.4.peg.1615 or fig|1736349.4.peg.56 or fig|1736349.4.peg.737 or fig|1736349.4.peg.1084)

15. (3S)-3-Hydroxyacyl-CoA:NAD+ oxidoreductase, EC 1.1.1.-, 1.1.1.211, 1.1.1.35
   NAD + (S)-3-Hydroxyacyl-CoA <-> NADH + H+ + 3-Oxoacyl-CoA  (cytosol_0)
   Genes: fig|1736349.4.peg.4203 or fig|1736349.4.peg.1084 or fig|1736349.4.peg.737 or fig|1736349.4.peg.1615 or fig|1736349.4.peg.56

16. (S)-Hydroxyhexanoyl-CoA:NAD+ oxidoreductase, EC 1.1.1.211, 1.1.1.35
   NAD + (S)-Hydroxyhexanoyl-CoA <-> NADH + H+ + 3-Oxohexanoyl-CoA  (cytosol_0)
   Genes: (fig|1736349.4.peg.56 and (fig|1736349.4.peg.4203 or fig|1736349.4.peg.737 or fig|1736349.4.peg.1084 or fig|1736349.4.peg.56 or fig|1736349.4.peg.1615)) or (fig|1736349.4.peg.4203 or fig|1736349.4.peg.1615 or fig|1736349.4.peg.56 or fig|1736349.4.peg.1084 or fig|1736349.4.peg.737)

17. butanoyl CoA acetyl CoA C butanoyltransferase, EC 2.3.1.16, 2.3.1.9
   Acetyl-CoA + Butyryl-CoA <-> CoA + 3-Oxohexanoyl-CoA  (cytosol_0)
   Genes: fig|1736349.4.peg.57 or (fig|1736349.4.peg.4221 or fig|1736349.4.peg.1606 or fig|1736349.4.peg.3980 or fig|1736349.4.peg.2305 or fig|1736349.4.peg.3169) or (fig|1736349.4.peg.4221 or fig|1736349.4.peg.3980 or fig|1736349.4.peg.1606 or fig|1736349.4.peg.3169 or fig|1736349.4.peg.2305)

18. (S)-3-Hydroxytetradecanoyl-CoA hydro-lyase, EC 4.2.1.17, 4.2.1.74
   (S)-3-Hydroxytetradecanoyl-CoA <-> H2O + (2E)-Tetradecenoyl-CoA  (cytosol_0)
   Genes: fig|1736349.4.peg.1476 or fig|1736349.4.peg.2731 or fig|1736349.4.peg.1215 or fig|1736349.4.peg.3029 or fig|1736349.4.peg.549 or fig|1736349.4.peg.3932 or fig|1736349.4.peg.2687 or fig|1736349.4.peg.528 or fig|1736349.4.peg.1319 or fig|1736349.4.peg.460 or fig|1736349.4.peg.529 or fig|1736349.4.peg.2652 or fig|1736349.4.peg.220

Genes: fig|1736349.4.peg.1084, fig|1736349.4.peg.737, fig|1736349.4.peg.1615, fig|1736349.4.peg.56, fig|1736349.4.peg.4203, fig|1736349.4.peg.57, fig|1736349.4.peg.2305, fig|1736349.4.peg.3980, fig|1736349.4.peg.1606, fig|1736349.4.peg.3169, fig|1736349.4.peg.4221, fig|1736349.4.peg.1476, fig|1736349.4.peg.2731, fig|1736349.4.peg.3932, fig|1736349.4.peg.549, fig|1736349.4.peg.3029, fig|1736349.4.peg.1215, fig|1736349.4.peg.1319, fig|1736349.4.peg.528, fig|1736349.4.peg.2687, fig|1736349.4.peg.220, fig|1736349.4.peg.2652, fig|1736349.4.peg.529, fig|1736349.4.peg.460